DUMP biosynthesis in Arenimonas metalli CF5-1

Class: Pyrimidine metabolism. Proteins placed by automatic annotation (unreviewed entries).

Sub-pathway: dUMP from dCTP (dUTP route)
Step 1 of 2: dCTP deaminase (EC 3.5.4.13). Genes: dcd (N787_08570, A0A091B4H8)
  dCTP + H2O + H(+) = dUTP + NH4(+) [RHEA:22680]
Step 2 of 2: dUTP diphosphatase (EC 3.6.1.23). Genes: dut (N787_11045, A0A091B3M4)
  dUTP + H2O = dUMP + diphosphate + H(+) [RHEA:10248]
